MapMan bin: Amino acid metabolism > biosynthesis > pyruvate family > pyruvate-derived amino acids > ketol-acid reductoisomerase
Species: Elaeis guineensis
Database: MapMan bin assignment (PLAZA 5.0)
Identifier: 4.1.3.2.2
Parent bin: Amino acid metabolism > biosynthesis > pyruvate family > pyruvate-derived amino acids

Genes assigned to this bin (3):
- p5.00_sc00018_p0111
- p5.00_sc00050_p0032
- p5.00_sc00126_p0010
